Pathway: Biosynthesis of various plant secondary metabolites - Chitinimonas arctica
KEGG pathway cari00999
Organism: Chitinimonas arctica (Prokaryotes > Bacteria > Betaproteobacteria > Chitinimonas)
Projected from a reference pathway through KEGG orthologs, so not all of it need apply to this organism.
Class: Metabolism > Biosynthesis of other secondary metabolites

## Reactions
L-Methionine => S-Adenosyl-L-methionine. Orthophosphate + Diphosphate + S-Adenosyl-L-methionine <=> ATP + L-Methionine + H2O (R00177, EC 2.5.1.6). Catalysed by S-adenosylmethionine synthetase: FNU76_12500.
3-Dehydroshikimate => 3,5-Dehydroshikimate. 3-Dehydroshikimate + NADP+ <=> 3,5-Dehydroshikimate + NADPH + H+ (R12885, EC 1.1.1.25). Catalysed by shikimate dehydrogenase: aroE (FNU76_13170).
